Biosynthesis of unsaturated fatty acids in Mycobacterium marseillense
Subsystem of 701042.4 (emmamglass/ProbioticsAndWomensHealth), a genome-scale metabolic model of Mycobacterium marseillense. It holds 5 reactions and 50 genes.
The model file names no subsystems; reactions are grouped by the subsystem or pathway that their identifiers have in BiGG, VMH, KEGG or MetaCyc, so a group may be only a fragment of its pathway.
Identifiers like mkn:MKAN_15770 are KEGG genes, often of other species, which seem to stand in for this genome's matching genes.

reaction | equation | compartment | EC | gene rule | PMID
rxn07573_c: rxn07573 | 3-Oxostearoyl-CoA + NADPH + H+ ⇌ 3-Hydroxystearoyl-CoA + NADP | cytosol | 1.1.1.- | mkn:MKAN_15770 or mmal:CKJ54_24320 or hyb:Q5W_03365 or mmal:CKJ54_02490 or aba:Acid345_0265 or swi:Swit_0331 or bja:bll1230 or mmal:CKJ54_06915 or cthm:CFE_0983 or mmal:CKJ54_08635 or mgi:Mflv_2071 or csa:Csal_0785 or spsy:AZE41_06170 or mav:MAV_2962 or ndk:I601_0570 or bsd:BLASA_4409 or mmal:CKJ54_09310 or mmal:CKJ54_08275 or sma:SAVERM_7259 or hyj:FHG12_14390 or mgro:FZ046_26285 or brw:GOP56_10450 or hqi:H9L05_06265 or mmal:CKJ54_19295 or mmal:CKJ54_13015 or ast:Asulf_00050 or cmi:CMM_1115 or mmal:CKJ54_02965 or sacg:FDZ84_06455 or palg:HFP57_01350 or paut:Pdca_26420 or mmal:CKJ54_03775 or mmal:CKJ54_22995 or mmal:CKJ54_08110 or bts:Btus_3057 or mmal:CKJ54_24255 or pko:PKOR_18575 or mmal:CKJ54_08270 or dwd:DSCW_59060 or dwd:DSCW_59070 or rer:RER_51740 or mmal:CKJ54_11040 or mgro:FZ046_02220 or amd:AMED_4941 or apre:CNX65_20595 or mmal:CKJ54_19130 or mmal:CKJ54_06990 | -
rxn07725_c: rxn07725 | (6Z,9Z,12Z,15Z,18Z,21Z)-3-Hydroxytetracosahexa-6,9,12,15,18,21- enoyl-CoA ⇌ H2O + (2E,6Z,9Z,12Z,15Z,18Z,21Z)-Tetracosahepta-2,6,9,12,15,18,21-enoyl- CoA | cytosol | 4.2.1.- | mmal:CKJ54_04220 | -
rxn07724_c: rxn07724 | (2E,6Z,9Z,12Z,15Z,18Z,21Z)-Tetracosahepta-2,6,9,12,15,18,21-enoyl- CoA + FADH2 → (6Z,9Z,12Z,15Z,18Z,21Z)-Tetracosahexaenoyl-CoA + FAD | cytosol | 1.3.3.6 | mmal:CKJ54_08875 or cdo:CDOO_09020 | -
rxn07741_c: rxn07741 | (6Z,9Z,12Z,15Z,18Z)-3-Hydroxytetracosapenta-6,9,12,15,18-enoyl-CoA ⇌ H2O + (2E,6Z,9Z,12Z,15Z,18Z)-Tetracosahexa-2,6,9,12,15,18-enoyl-CoA | cytosol | 4.2.1.- | mmal:CKJ54_04220 | -
rxn07740_c: rxn07740 | (2E,6Z,9Z,12Z,15Z,18Z)-Tetracosahexa-2,6,9,12,15,18-enoyl-CoA + FADH2 → (6Z,9Z,12Z,15Z,18Z)-Tetracosapentaenoyl-CoA + FAD | cytosol | 1.3.3.6 | mmal:CKJ54_08875 or cdo:CDOO_09020 | -

Genes: mkn:MKAN_15770, mmal:CKJ54_24320, hyb:Q5W_03365, mmal:CKJ54_02490, aba:Acid345_0265, swi:Swit_0331, bja:bll1230, mmal:CKJ54_06915, cthm:CFE_0983, mmal:CKJ54_08635, mgi:Mflv_2071, csa:Csal_0785, spsy:AZE41_06170, mav:MAV_2962, ndk:I601_0570, bsd:BLASA_4409, mmal:CKJ54_09310, mmal:CKJ54_08275, sma:SAVERM_7259, hyj:FHG12_14390, mgro:FZ046_26285, brw:GOP56_10450, hqi:H9L05_06265, mmal:CKJ54_19295, mmal:CKJ54_13015, ast:Asulf_00050, cmi:CMM_1115, mmal:CKJ54_02965, sacg:FDZ84_06455, palg:HFP57_01350, paut:Pdca_26420, mmal:CKJ54_03775, mmal:CKJ54_22995, mmal:CKJ54_08110, bts:Btus_3057, mmal:CKJ54_24255, pko:PKOR_18575, mmal:CKJ54_08270, dwd:DSCW_59060, dwd:DSCW_59070, rer:RER_51740, mmal:CKJ54_11040, mgro:FZ046_02220, amd:AMED_4941, apre:CNX65_20595, mmal:CKJ54_19130, mmal:CKJ54_06990, mmal:CKJ54_08875, cdo:CDOO_09020, mmal:CKJ54_04220